Lipid metabolism > fatty acid biosynthesis > citrate shuttle > cytosolic NAD-dependent malate dehydrogenase
Anthoceros agrestis, MapMan bin assignment (PLAZA 5.0)

Identifier: 5.1.1.3
Parent bin: Lipid metabolism > fatty acid biosynthesis > citrate shuttle

Genes assigned to this bin (1):
- AagrBONN_evm.TU.Sc2ySwM_368.1423
